Organism: Populus trichocarpa
Source: PlantGSEA

Genes (1):
Potri.010G178600

Gene list: KEGG_COHESIN_COMPLEX_SUBUNIT_SCC1
cohesin complex subunit SCC1
